L-phenylalanine degradation in Apteryx mantelli

Class: Amino-acid degradation. Proteins placed by automatic annotation (unreviewed entries).

Sub-pathway: acetoacetate and fumarate from L-phenylalanine
Step 1 of 6: phenylalanine 4-monooxygenase (EC 1.14.16.1). Genes: PAH (A0A8B7IYR1)
  (6R)-L-erythro-5,6,7,8-tetrahydrobiopterin + L-phenylalanine + O2 = (4aS,6R)-4a-hydroxy-L-erythro-5,6,7,8-tetrahydrobiopterin + L-tyrosine [RHEA:20273]
Step 2 of 6: tyrosine transaminase (EC 2.6.1.5); aromatic-amino-acid transaminase (EC 2.6.1.57). Genes: TAT (A0A8B7JXU9)
  L-tyrosine + 2-oxoglutarate = 3-(4-hydroxyphenyl)pyruvate + L-glutamate [RHEA:15093]
Step 5 of 6: maleylacetoacetate isomerase (EC 5.2.1.2). Genes: GSTZ1 (A0A8B7IAV6)
  4-maleylacetoacetate = 4-fumarylacetoacetate [RHEA:14817]
Step 5 of 6: maleylacetoacetate isomerase (EC 5.2.1.2); glutathione transferase (EC 2.5.1.18). Genes: GSTZ1 (A0A8B7IB10)
  4-maleylacetoacetate = 4-fumarylacetoacetate [RHEA:14817]
  RX + glutathione = an S-substituted glutathione + a halide anion + H(+) [RHEA:16437]
Step 6 of 6: fumarylacetoacetase (EC 3.7.1.2). Genes: FAH (A0A8B7JS23)
  4-fumarylacetoacetate + H2O = acetoacetate + fumarate + H(+) [RHEA:10244]

Not placed at a step:
Other members. Genes: HGD (A0A8B7JRC7)
